# Peptidoglycan biosynthesis - Mycolicibacterium farcinogenes
KEGG pathway mfg00550
Organism: Mycolicibacterium farcinogenes (Prokaryotes > Bacteria > Actinomycetota > Mycolicibacterium)
The steps and any description are KEGG's general ones. This genome's genes are matched to them by orthology.
Class: Metabolism > Glycan biosynthesis and metabolism

Peptidoglycan is a macromolecule made of long aminosugar strands cross-linked by short peptides. It forms the cell wall in bacteria surrounding the cytoplasmic membrane. The glycan strands are typically comprised of repeating N-acetylglucosamine (GlcNAc) and N-acetylmuramic acid (MurNAc) disaccharides. Each MurNAc is linked to a peptide of three to five amino acid residues. Disaccharide subunits are first assembled on the cytoplasmic side of the bacterial membrane on a polyisoprenoid anchor (lipid I and II). Polymerization of disaccharide subunits by transglycosylases and cross-linking of glycan strands by transpeptidases occur on the other side of the membrane. Bacterial cell wall biosynthesis inhibitors form a major class of antibiotics.

## Reactions
  UDP-N-acetyl-alpha-D-glucosamine => UDP-N-acetyl-3-(1-carboxyvinyl)-D-glucosamine. Phosphoenolpyruvate + UDP-N-acetyl-alpha-D-glucosamine <=> UDP-N-acetyl-3-(1-carboxyvinyl)-D-glucosamine + Orthophosphate (R00660, EC 2.5.1.7). Catalysed by UDP-N-acetylglucosamine 1-carboxyvinyltransferase: murA (K6L26_10475).
  UDP-N-acetyl-3-(1-carboxyvinyl)-D-glucosamine => UDP-N-acetylmuramate. UDP-N-acetylmuramate + NAD+ <=> UDP-N-acetyl-3-(1-carboxyvinyl)-D-glucosamine + NADH + H+ (R03191, EC 1.3.1.98). Catalysed by UDP-N-acetylmuramate dehydrogenase: K6L26_26955.
  UDP-N-acetylmuramate => UDP-N-acetylmuramoyl-L-alanine. ATP + UDP-N-acetylmuramate + L-Alanine <=> ADP + Orthophosphate + UDP-N-acetylmuramoyl-L-alanine (R03193, EC 6.3.2.8). Catalysed by UDP-N-acetylmuramate--alanine ligase: murC (K6L26_13640).
  UDP-N-acetylmuramoyl-L-alanine => UDP-N-acetylmuramoyl-L-alanyl-D-glutamate. ATP + UDP-N-acetylmuramoyl-L-alanine + D-Glutamate <=> ADP + Orthophosphate + UDP-N-acetylmuramoyl-L-alanyl-D-glutamate (R02783, EC 6.3.2.9). Catalysed by UDP-N-acetylmuramoylalanine--D-glutamate ligase: murD (K6L26_13625).
  UDP-N-acetylmuramoyl-L-alanyl-gamma-D-glutamyl-L-lysine + D-Alanyl-D-alanine => UDPMurNAc(oyl-L-Ala-D-gamma-Glu-L-Lys-D-Ala-D-Ala). ATP + UDP-N-acetylmuramoyl-L-alanyl-gamma-D-glutamyl-L-lysine + D-Alanyl-D-alanine <=> ADP + Orthophosphate + UDPMurNAc(oyl-L-Ala-D-gamma-Glu-L-Lys-D-Ala-D-Ala) (R04573, EC 6.3.2.10). Catalysed by UDP-N-acetylmuramoyl-tripeptide--D-alanyl-D-alanine ligase: K6L26_13615.
  UDPMurNAc(oyl-L-Ala-D-gamma-Glu-L-Lys-D-Ala-D-Ala) + di-trans,poly-cis-Undecaprenyl phosphate => MurAc(oyl-L-Ala-D-gamma-Glu-L-Lys-D-Ala-D-Ala)-diphospho-undecaprenol. UDPMurNAc(oyl-L-Ala-D-gamma-Glu-L-Lys-D-Ala-D-Ala) + di-trans,poly-cis-Undecaprenyl phosphate <=> UMP + MurAc(oyl-L-Ala-D-gamma-Glu-L-Lys-D-Ala-D-Ala)-diphospho-undecaprenol (R05629, EC 2.7.8.13). Catalysed by phospho-N-acetylmuramoyl-pentapeptide-transferase: mraY (K6L26_13620).
  MurAc(oyl-L-Ala-D-gamma-Glu-L-Lys-D-Ala-D-Ala)-diphospho-undecaprenol => Undecaprenyl-diphospho-N-acetylmuramoyl-(N-acetylglucosamine)-L-alanyl-gamma-D-glutamyl-L-lysyl-D-alanyl-D-alanine. MurAc(oyl-L-Ala-D-gamma-Glu-L-Lys-D-Ala-D-Ala)-diphospho-undecaprenol + UDP-N-acetyl-alpha-D-glucosamine <=> Undecaprenyl-diphospho-N-acetylmuramoyl-(N-acetylglucosamine)-L-alanyl-gamma-D-glutamyl-L-lysyl-D-alanyl-D-alanine + UDP (R05662, EC 2.4.1.227). Catalysed by UDP-N-acetylglucosamine--N-acetylmuramyl-(pentapeptide) pyrophosphoryl-undecaprenol N-acetylglucosamine transferase: murG (K6L26_13635).
  Undecaprenyl-diphospho-N-acetylmuramoyl-(N-acetylglucosamine)-L-alanyl-gamma-D-glutamyl-L-lysyl-D-alanyl-D-alanine => Undecaprenyl-diphospho-N-acetylmuramoyl-(N-acetylglucosamine)-L-alanyl-D-isoglutaminyl-L-lysyl-D-alanyl-D-alanine. ATP + Undecaprenyl-diphospho-N-acetylmuramoyl-(N-acetylglucosamine)-L-alanyl-gamma-D-glutamyl-L-lysyl-D-alanyl-D-alanine + Ammonia <=> ADP + Orthophosphate + Undecaprenyl-diphospho-N-acetylmuramoyl-(N-acetylglucosamine)-L-alanyl-D-isoglutaminyl-L-lysyl-D-alanyl-D-alanine (R05030, EC 6.3.5.13). Catalysed by lipid II isoglutaminyl synthase (glutamine-hydrolysing): K6L26_03785; lipid II isoglutaminyl synthase (glutamine-hydrolysing): K6L26_03790.
  UDP-N-acetylmuramoyl-L-alanyl-D-glutamate => UDP-N-acetylmuramoyl-L-alanyl-gamma-D-glutamyl-meso-2,6-diaminopimelate. ATP + UDP-N-acetylmuramoyl-L-alanyl-D-glutamate + meso-2,6-Diaminoheptanedioate <=> ADP + Orthophosphate + UDP-N-acetylmuramoyl-L-alanyl-gamma-D-glutamyl-meso-2,6-diaminopimelate (R02788, EC 6.3.2.13). Catalysed by UDP-N-acetylmuramoyl-L-alanyl-D-glutamate--2,6-diaminopimelate ligase: K6L26_13610.
  UDP-N-acetylmuramoyl-L-alanyl-gamma-D-glutamyl-meso-2,6-diaminopimelate + D-Alanyl-D-alanine => UDP-N-acetylmuramoyl-L-alanyl-D-glutamyl-6-carboxy-L-lysyl-D-alanyl-D-alanine. ATP + UDP-N-acetylmuramoyl-L-alanyl-gamma-D-glutamyl-meso-2,6-diaminopimelate + D-Alanyl-D-alanine <=> ADP + Orthophosphate + UDP-N-acetylmuramoyl-L-alanyl-D-glutamyl-6-carboxy-L-lysyl-D-alanyl-D-alanine (R04617, EC 6.3.2.10). Catalysed by UDP-N-acetylmuramoyl-tripeptide--D-alanyl-D-alanine ligase: K6L26_13615.
  UDP-N-acetylmuramoyl-L-alanyl-D-glutamyl-6-carboxy-L-lysyl-D-alanyl-D-alanine + di-trans,poly-cis-Undecaprenyl phosphate => Undecaprenyl-diphospho-N-acetylmuramoyl-L-alanyl-D-glutamyl-meso-2,6-diaminopimeloyl-D-alanyl-D-alanine. UDP-N-acetylmuramoyl-L-alanyl-D-glutamyl-6-carboxy-L-lysyl-D-alanyl-D-alanine + di-trans,poly-cis-Undecaprenyl phosphate <=> UMP + Undecaprenyl-diphospho-N-acetylmuramoyl-L-alanyl-D-glutamyl-meso-2,6-diaminopimeloyl-D-alanyl-D-alanine (R05630, EC 2.7.8.13). Catalysed by phospho-N-acetylmuramoyl-pentapeptide-transferase: mraY.
  Undecaprenyl-diphospho-N-acetylmuramoyl-L-alanyl-D-glutamyl-meso-2,6-diaminopimeloyl-D-alanyl-D-alanine => Undecaprenyl-diphospho-N-acetylmuramoyl-(N-acetylglucosamine)-L-alanyl-D-glutamyl-meso-2,6-diaminopimeloyl-D-alanyl-D-alanine. Undecaprenyl-diphospho-N-acetylmuramoyl-L-alanyl-D-glutamyl-meso-2,6-diaminopimeloyl-D-alanyl-D-alanine + UDP-N-acetyl-alpha-D-glucosamine <=> Undecaprenyl-diphospho-N-acetylmuramoyl-(N-acetylglucosamine)-L-alanyl-D-glutamyl-meso-2,6-diaminopimeloyl-D-alanyl-D-alanine + UDP (R05032, EC 2.4.1.227). Catalysed by UDP-N-acetylglucosamine--N-acetylmuramyl-(pentapeptide) pyrophosphoryl-undecaprenol N-acetylglucosamine transferase: murG.
  UDP-N-acetyl-3-(1-carboxyvinyl)-D-glucosamine => UDP-N-acetylmuramate. UDP-N-acetylmuramate + NADP+ <=> UDP-N-acetyl-3-(1-carboxyvinyl)-D-glucosamine + NADPH + H+ (R03192, EC 1.3.1.98). Catalysed by UDP-N-acetylmuramate dehydrogenase: K6L26_26955.
  D-Alanine <=> D-Alanyl-D-alanine. ATP + 2 D-Alanine <=> ADP + Orthophosphate + D-Alanyl-D-alanine (R01150, EC 6.3.2.4). Catalysed by D-alanine-D-alanine ligase: K6L26_20810.
  di-trans,poly-cis-Undecaprenyl diphosphate => di-trans,poly-cis-Undecaprenyl phosphate. di-trans,poly-cis-Undecaprenyl diphosphate + H2O <=> di-trans,poly-cis-Undecaprenyl phosphate + Orthophosphate (R05627, EC 3.6.1.27). Catalysed by undecaprenyl-diphosphatase: K6L26_14090.

## Other genes on the map
  K6L26_01120: FtsW/RodA/SpoVE family cell cycle protein [K03588; EC 2.4.99.28]
  ftsW (K6L26_13630): putative lipid II flippase FtsW [K03588; EC 2.4.99.28]
  K6L26_13605: penicillin-binding protein 2 [K03587; EC 3.4.16.4]
  pbpA (K6L26_01125): D,D-transpeptidase PbpA [K05364]
  K6L26_20630: D-alanyl-D-alanine carboxypeptidase [K07258; EC 3.4.16.4]
  K6L26_20635: D-alanyl-D-alanine carboxypeptidase [K07258; EC 3.4.16.4]
  K6L26_24200: D-alanyl-D-alanine carboxypeptidase [K07258; EC 3.4.16.4]
  dacB (K6L26_04840): D-alanyl-D-alanine carboxypeptidase/D-alanyl-D-alanine-endopeptidase [K07259; EC 3.4.16.4, 3.4.21.-]
  K6L26_22945: M15 family metallopeptidase [K07260; EC 3.4.17.14]
